Organism: Corynebacterium tuscaniense. Proteins placed by automatic annotation (unreviewed entries).

Sub-pathway: acetyl-CoA from acetate
Step 1 of 2: acetate kinase (EC 2.7.2.1). Genes: ackA (CJ203_02800, A0A2N6T6M8)
  acetate + ATP = acetyl phosphate + ADP [RHEA:11352]

Pathway: acetyl-CoA biosynthesis (metabolic intermediate biosynthesis) in Corynebacterium tuscaniense.
